# Carbon fixation pathways in prokaryotes - Erythrobacteraceae bacterium WH01K
KEGG pathway ebk00720
Organism: Erythrobacteraceae bacterium WH01K (Prokaryotes > Bacteria > Alphaproteobacteria > unclassified Erythrobacteraceae)
The steps and any description are KEGG's general ones. This genome's genes are matched to them by orthology.
Only part of this genome's gene assignments is listed here.
Class: Metabolism > Energy metabolism

Reactions
Acetyl-CoA => Malonyl-CoA. ATP + Acetyl-CoA + HCO3- <=> ADP + Orthophosphate + Malonyl-CoA (R00742, EC 6.4.1.2). Catalysed by acetyl-CoA carboxylase, biotin carboxylase subunit: accC (PF049_06730); acetyl-CoA carboxylase carboxyl transferase subunit beta: accD (PF049_10410); acetyl-CoA carboxylase biotin carboxyl carrier protein: accB (PF049_06735).
(S)-Methylmalonyl-CoA => (R)-Methylmalonyl-CoA. (R)-Methylmalonyl-CoA <=> (S)-Methylmalonyl-CoA (R02765, EC 5.1.99.1). Catalysed by methylmalonyl-CoA/ethylmalonyl-CoA epimerase: mce (PF049_07890).
(R)-Methylmalonyl-CoA <=> Succinyl-CoA (R00833, EC 5.4.99.2). Catalysed by methylmalonyl-CoA mutase: scpA (PF049_07895).
Succinate <=> Fumarate. Quinone + Succinate <=> Hydroquinone + Fumarate (R02164, EC 1.3.5.1). Catalysed by succinate dehydrogenase flavoprotein subunit: sdhA (PF049_09995); succinate dehydrogenase cytochrome b subunit: sdhC (PF049_10005); succinate dehydrogenase membrane anchor subunit: sdhD (PF049_10000).
Pyruvate => Phosphoenolpyruvate. ATP + Pyruvate + Orthophosphate <=> AMP + Phosphoenolpyruvate + Diphosphate (R00206, EC 2.7.9.1). Catalysed by pyruvate, orthophosphate dikinase: ppdK (PF049_08855).
Phosphoenolpyruvate => Oxaloacetate. Orthophosphate + Oxaloacetate <=> H2O + Phosphoenolpyruvate + CO2 (R00345, EC 4.1.1.31). Catalysed by phosphoenolpyruvate carboxylase: ppc (PF049_11935).
Oxaloacetate => (S)-Malate. (S)-Malate + NAD+ <=> Oxaloacetate + NADH + H+ (R00342, EC 1.1.1.37). Catalysed by malate dehydrogenase: mdh (PF049_10730).
Succinate => Succinyl-CoA. ATP + Succinate + CoA <=> ADP + Orthophosphate + Succinyl-CoA (R00405, EC 6.2.1.5). Catalysed by succinyl-CoA synthetase alpha subunit: sucD (PF049_10740); succinyl-CoA synthetase beta subunit: sucC (PF049_02285).
Isocitrate => cis-Aconitate. Isocitrate <=> cis-Aconitate + H2O (R01900, EC 4.2.1.3). Catalysed by aconitate hydratase A / 2-methylisocitrate dehydratase: acnA (PF049_13450).
cis-Aconitate => Citrate. Citrate <=> cis-Aconitate + H2O (R01325, EC 4.2.1.3). Catalysed by aconitate hydratase A / 2-methylisocitrate dehydratase: acnA.
10-Formyltetrahydrofolate => 5,10-Methenyltetrahydrofolate. 5,10-Methenyltetrahydrofolate + H2O <=> 10-Formyltetrahydrofolate + H+ (R01655, EC 3.5.4.9). Catalysed by methylenetetrahydrofolate dehydrogenase (NADP+) / methenyltetrahydrofolate cyclohydrolase: folD (PF049_03675).
5,10-Methenyltetrahydrofolate => 5,10-Methylenetetrahydrofolate. 5,10-Methylenetetrahydrofolate + NADP+ <=> 5,10-Methenyltetrahydrofolate + NADPH (R01220, EC 1.5.1.5). Catalysed by methylenetetrahydrofolate dehydrogenase (NADP+) / methenyltetrahydrofolate cyclohydrolase: folD.
5,10-Methylenetetrahydrofolate => 5-Methyltetrahydrofolate. 5-Methyltetrahydrofolate + NAD+ <=> 5,10-Methylenetetrahydrofolate + NADH + H+ (R07168, EC 1.5.1.54). Catalysed by methylenetetrahydrofolate reductase (NADH): metF (PF049_13000).
Acetate => Acetyl-CoA. ATP + Acetate + CoA <=> AMP + Diphosphate + Acetyl-CoA (R00235, EC 6.2.1.1). Catalysed by acetyl-CoA synthetase: acs (PF049_12265).
